Pathway: Virion - Hepatitis viruses - Caenorhabditis briggsae (nematode)
KEGG pathway cbr03272
Organism: Caenorhabditis briggsae (nematode) (Eukaryotes > Animals > other Ecdysozoa > Nematodes)
The steps and any description are KEGG's general ones. This genome's genes are matched to them by orthology.
Class: Genetic Information Processing > Information processing in viruses

[Genes]
  Cbr-let-23 (CBG_00911): Protein CBR-LET-23 [K04361; EC 2.7.10.1]
  Cbr-lmp-1 (CBG_05052): Protein CBR-LMP-1 [K06528]
  Cbr-alx-1 (CBG_09936): Protein CBR-ALX-1, isoform b [K12200]
  CBG_08558: Protein CBG08558 [K19476]
  CBG_03984: Protein CBG03984 [K12197]
  CBG_02567: Protein CBG02567 [K12194]
  Cbr-vps-32.1 (CBG_04319): Protein CBR-VPS-32.1 [K12194]
  CBG_03253: Protein CBG03253 [K15053]
  Cbr-vps-4 (CBG_22083): Protein CBR-VPS-4 [K12196]
  Cbr-tsp-7 (CBG_03823): Protein CBR-TSP-7 [K06497]
  CBG_15030: Protein CBG15030 [K12183]

[Compounds on the reference map, across all species]
Heparan sulfate
